# RNA biosynthesis > DNA-dependent RNA polymerase (Pol) complexes > Pol IV catalytic components

Organism: Erigeron canadensis
Source: MapMan bin assignment (PLAZA 5.0)

RNA biosynthesis > DNA-dependent RNA polymerase (Pol) complexes > Pol IV catalytic components > subunit 1 (1):
- ECA246G3981

RNA biosynthesis > DNA-dependent RNA polymerase (Pol) complexes > Pol IV catalytic components > subunit 2 (2):
ECA232G0687, ECA238G1344

Identifier: 15.1.4
Parent bin: RNA biosynthesis > DNA-dependent RNA polymerase (Pol) complexes
Child terms with annotated genes: RNA biosynthesis > DNA-dependent RNA polymerase (Pol) complexes > Pol IV catalytic components > subunit 1 (1); RNA biosynthesis > DNA-dependent RNA polymerase (Pol) complexes > Pol IV catalytic components > subunit 2 (2)
